A KEGG organism pathway
Organism: Pontibacter actiniarum (Prokaryotes > Bacteria > Bacteroidota > Pontibacter)
Genes are placed on KEGG's reference pathway by orthology. The organism may not use every step.
Only part of this genome's gene assignments is listed here.

[Interactions and regulation (reference wiring, genes placed by orthology)]
* CA264_12935 [penP] inhibits beta-Lactam antibiotics.
* beta-Lactam antibiotics inhibits CA264_08595 [mrcA]/CA264_16345 [mrcA]/CA264_20540 [mrcA], CA264_18610 [mrdA], CA264_10855 [ftsI] and the complex of CA264_03175 [acrB] + CA264_13045 [tolC].
* beta-Lactam antibiotics activates CA264_07770 [blaR1]/CA264_12165 [blaR1]/CA264_16705 [blaR1].
* CA264_17440 [bla2] inhibits beta-Lactam antibiotics.

[Genes]
* CA264_02830: glycoside hydrolase family 3 [K01207; EC 3.2.1.52]
* CA264_08740: serine hydrolase [K01207; EC 3.2.1.52]
* CA264_13310: glycosyl hydrolase [K01207; EC 3.2.1.52]
* CA264_07770: hypothetical protein [K02172]
* CA264_12165: hypothetical protein [K02172]
* CA264_16705: hypothetical protein [K02172]
* CA264_10855: cell division protein [K03587; EC 3.4.16.4]
* CA264_08595: penicillin-binding protein [K05366; EC 2.4.99.28, 3.4.16.4]
* CA264_16345: transglycosylase [K05366; EC 2.4.99.28, 3.4.16.4]
* CA264_20540: transglycosylase [K05366; EC 2.4.99.28, 3.4.16.4]
* CA264_18610: penicillin-binding protein 2 [K05515; EC 3.4.16.4]
* CA264_13045: transporter [K12340]
* CA264_12935: serine hydrolase [K17836; EC 3.5.2.6]
* CA264_17440: subclass B1 metallo-beta-lactamase [K17837; EC 3.5.2.6]
* CA264_03175: acriflavin resistance protein [K18138]

The pathway described above: beta-Lactam resistance - Pontibacter actiniarum
KEGG pathway pact01501
Class: Human Diseases > Drug resistance: antimicrobial
